Organism: Homo sapiens

Predicted complexes listed under this subunit:
- CDC7, ORC5, ORC4, [this subunit], MCM3, RPA1, MCM4, MCM5, MCM7, MCM2, ORC1, ORC2, CDC6, ORC3, DBF4 [Compleat, NetworkBlast]
- CDC7, ORC5, CDC45, [this subunit], MCM3, RPA1, MCM4, MCM5, MCM7, CENPA, MCM2, ORC2, MCM6, MCM10, DBF4 [Compleat, NetworkBlast]

Subunit: H2AC7